A KEGG organism pathway
Organism: Candidatus Velamenicoccus archaeovorus (Prokaryotes > Bacteria > Omnitrophota > Velamenicoccus)
Projected from a reference pathway through KEGG orthologs, so not all of it need apply to this organism.
Only part of this genome's gene assignments is listed here.

Reaction sequence 1:
(1) L-Valine <=> 3-Methyl-2-oxobutanoic acid. L-Valine + 2-Oxoglutarate <=> 3-Methyl-2-oxobutanoic acid + L-Glutamate (R01214, EC 2.6.1.42). Catalysed by branched-chain amino acid aminotransferase: BU251_06200, BU251_08115.
(2) 3-Methyl-2-oxobutanoic acid => 2-Dehydropantoate. 5,10-Methylenetetrahydrofolate + 3-Methyl-2-oxobutanoic acid + H2O <=> Tetrahydrofolate + 2-Dehydropantoate (R01226, EC 2.1.2.11). Catalysed by 3-methyl-2-oxobutanoate hydroxymethyltransferase: BU251_04595.
(3) 2-Dehydropantoate <=> (R)-Pantoate. (R)-Pantoate + NADP+ <=> 2-Dehydropantoate + NADPH + H+ (R02472, EC 1.1.1.169). Catalysed by 2-dehydropantoate 2-reductase: BU251_04670, BU251_07895.
(4) New starting compound: L-Aspartate => beta-Alanine. L-Aspartate <=> beta-Alanine + CO2 (R00489, EC 4.1.1.11). Catalysed by aspartate 1-decarboxylase: BU251_02110.
(5) (R)-Pantoate + beta-Alanine => Pantothenate. ATP + (R)-Pantoate + beta-Alanine <=> AMP + Diphosphate + Pantothenate (R02473, EC 6.3.2.1). Catalysed by pantoate--beta-alanine ligase: BU251_05275.

Reaction sequence 2:
(1) Pantothenate => D-4'-Phosphopantothenate. ATP + Pantothenate <=> ADP + D-4'-Phosphopantothenate (R03018, EC 2.7.1.33). Catalysed by type III pantothenate kinase: BU251_04745.
(2) D-4'-Phosphopantothenate => (R)-4'-Phosphopantothenoyl-L-cysteine. CTP + D-4'-Phosphopantothenate + L-Cysteine <=> CMP + Diphosphate + (R)-4'-Phosphopantothenoyl-L-cysteine (R04231, EC 6.3.2.5). Catalysed by phosphopantothenoylcysteine decarboxylase / phosphopantothenate---cysteine ligase: BU251_04800.
(3) (R)-4'-Phosphopantothenoyl-L-cysteine => Pantetheine 4'-phosphate. (R)-4'-Phosphopantothenoyl-L-cysteine <=> Pantetheine 4'-phosphate + CO2 (R03269, EC 4.1.1.36). Catalysed by phosphopantothenoylcysteine decarboxylase: BU251_09505; phosphopantothenoylcysteine decarboxylase / phosphopantothenate---cysteine ligase: BU251_04800.
(4) Pantetheine 4'-phosphate <=> Dephospho-CoA. ATP + Pantetheine 4'-phosphate <=> Diphosphate + Dephospho-CoA (R03035, EC 2.7.7.3). Catalysed by pantetheine-phosphate adenylyltransferase: BU251_05435.
(5) Dephospho-CoA => CoA. ATP + Dephospho-CoA <=> ADP + CoA (R00130, EC 2.7.1.24). Catalysed by dephospho-CoA kinase: BU251_01310.

Further reactions:
* CoA + Apo-[acyl-carrier protein] => Acyl-carrier protein + Adenosine 3',5'-bisphosphate. CoA + Apo-[acyl-carrier protein] <=> Adenosine 3',5'-bisphosphate + Acyl-carrier protein (R01625, EC 2.7.8.7). Catalysed by holo-[acyl-carrier protein] synthase: BU251_04885.
* Pyruvate => (S)-2-Acetolactate. (S)-2-Acetolactate + CO2 <=> 2 Pyruvate (R00226, EC 2.2.1.6). Catalysed by acetolactate synthase I/II/III large subunit: BU251_00920; acetolactate synthase I/III small subunit: BU251_00925.
* (S)-2-Acetolactate => (R)-2,3-Dihydroxy-3-methylbutanoate. (R)-2,3-Dihydroxy-3-methylbutanoate + NADP+ <=> (S)-2-Acetolactate + NADPH + H+ (R04439, EC 1.1.1.86). Catalysed by ketol-acid reductoisomerase: BU251_00930.
* (R)-2,3-Dihydroxy-3-methylbutanoate => 3-Methyl-2-oxobutanoic acid. (R)-2,3-Dihydroxy-3-methylbutanoate <=> 3-Methyl-2-oxobutanoic acid + H2O (R04441, EC 4.2.1.9). Catalysed by dihydroxy-acid dehydratase: BU251_00915.
* Pantetheine => Pantetheine 4'-phosphate. ATP + Pantetheine <=> ADP + Pantetheine 4'-phosphate (R02971, EC 2.7.1.33). Catalysed by type III pantothenate kinase: BU251_04745.
* N-((R)-Pantothenoyl)-L-cysteine => (R)-4'-Phosphopantothenoyl-L-cysteine. ATP + N-((R)-Pantothenoyl)-L-cysteine <=> ADP + (R)-4'-Phosphopantothenoyl-L-cysteine (R04391, EC 2.7.1.33). Catalysed by type III pantothenate kinase: BU251_04745.

The pathway described above: Pantothenate and CoA biosynthesis - Candidatus Velamenicoccus archaeovorus
KEGG pathway vai00770
Class: Metabolism > Metabolism of cofactors and vitamins

Modules complete in this genome:
* Valine/isoleucine biosynthesis, pyruvate => valine / 2-oxobutanoate => isoleucine (M00019)
* Pantothenate biosynthesis, valine/L-aspartate => pantothenate (M00119)
* Coenzyme A biosynthesis, pantothenate => CoA (M00120)
